L-leucine degradation in Leptocoma aspasia

Class: Amino-acid degradation. Proteins placed by automatic annotation (unreviewed entries).

Sub-pathway: (S)-3-hydroxy-3-methylglutaryl-CoA from 3-isovaleryl-CoA
Step 1 of 3: isovaleryl-CoA dehydrogenase (EC 1.3.8.4); short-chain acyl-CoA dehydrogenase (EC 1.3.8.1). Genes: Ivd (LEPASP_R06038, A0A7L0VRF7)
  3-methylbutanoyl-CoA + oxidized [electron-transfer flavoprotein] + H(+) = 3-methylbut-2-enoyl-CoA + reduced [electron-transfer flavoprotein] [RHEA:12276]
  butanoyl-CoA + oxidized [electron-transfer flavoprotein] + H(+) = (2E)-butenoyl-CoA + reduced [electron-transfer flavoprotein] [RHEA:24004]
  hexanoyl-CoA + oxidized [electron-transfer flavoprotein] + H(+) = (2E)-hexenoyl-CoA + reduced [electron-transfer flavoprotein] [RHEA:43464]
  pentanoyl-CoA + oxidized [electron-transfer flavoprotein] + H(+) = (2E)-pentenoyl-CoA + reduced [electron-transfer flavoprotein] [RHEA:43456]
Step 2 of 3: methylcrotonoyl-CoA carboxylase (EC 6.4.1.4). Genes: Mccc2 (LEPASP_R11316, A0A7L0VCG2)
  3-methylbut-2-enoyl-CoA + hydrogencarbonate + ATP = 3-methyl-(2E)-glutaconyl-CoA + ADP + phosphate + H(+) [RHEA:13589]
